AGORA2 Staphylococcus xylosus ERR2221122: Pyrimidine catabolism
Organism: Staphylococcus xylosus ERR2221122
5 reactions and 3 genes.

reaction | equation | compartment | EC | gene rule | PMID
DCMPDA: DCMP Deaminase | dCMP + H2O + H+ ⇌ dUMP + Ammonium | cytosol | 3.5.4.12 | ERR2221122.contigs.RAST.CDS.2124 | -
DCYTD: Deoxycytidine Deaminase | Deoxycytidine + H2O + H+ → Deoxyuridine + Ammonium | cytosol | 3.5.4.5 | ERR2221122.contigs.RAST.CDS.260 | -
CYTD: Cytidine Deaminase | Cytidine + H2O + H+ → Ammonium + Uridine | cytosol | 3.5.4.5 | ERR2221122.contigs.RAST.CDS.260 | -
PYNP2r: Pyrimidine-Nucleoside Phosphorylase (Uracil) | phosphate + Uridine ⇌ alpha-D-Ribose 1-phosphate + uracil | cytosol | 2.4.2.2, 2.4.2.3 | ERR2221122.contigs.RAST.CDS.383 | -
PYNP1r: pyrimidine nucleoside phosphorylase cytosine | cytosine + alpha-D-Ribose 1-phosphate ⇌ Cytidine + phosphate | cytosol | 2.4.2.2 | ERR2221122.contigs.RAST.CDS.383 | -